CDP-diacylglycerol biosynthesis I

Organism: Oryza punctata
Source: OpunctataCyc enzyme list, placed on PMN pathways by enzyme name (computationally predicted pathway/genome database)

Reactions in order:
1. glycerone phosphate + NAD(P)H + H+ => sn-glycerol 3-phosphate + NAD(P)+ (EC 1.1.1.94; GLYC3PDEHYDROGBIOSYN-RXN)
   no enzyme is linked to this step in the database
2. an acyl-CoA + sn-glycerol 3-phosphate => a 2-lysophosphatidate + coenzyme A (EC 2.3.1.15; RXN-1381)
   enzyme: acyl-CoA:sn-glycerol-3-phosphate 1-O-acyltransferase, encoded by OPUNC01G36540, OPUNC10G08510, OPUNC02G12970, OPUNC02G13550, OPUNC10G16760, OPUNC10G18120, OPUNC11G19270, OPUNC03G04670, OPUNC03G23650, OPUNC12G14320, OPUNC03G30490, OPUNC03G37090, OPUNC05G08680, OPUNC05G16270, OPUNC05G16710, OPUNC01G02470, OPUNC01G09440, OPUNC01G12290, OPUNC01G13510, OPUNC01G13520, OPUNC07G15830, OPUNC01G23730
3. an acyl-CoA + a 2-lysophosphatidate => a phosphatidate + coenzyme A (EC 2.3.1.51; RXN-1623)
   enzyme: acyl-CoA:1-acyl-sn-glycerol-3-phosphate 2-O-acyltransferase, encoded by OPUNC01G32220, OPUNC09G15130, OPUNC10G13010, OPUNC11G17290, OPUNC03G23910, OPUNC04G23500, OPUNC05G19530
4. CTP + a phosphatidate + H+ => a CDP-diacylglycerol + diphosphate (EC 2.7.7.41; CDPDIGLYSYN-RXN)
   enzyme: CTP:phosphatidate cytidyltransferase, encoded by OPUNC01G30570, OPUNC02G01560, OPUNC10G05250, OPUNC11G13660

Genes (33): OPUNC01G36540, OPUNC10G08510, OPUNC02G12970, OPUNC02G13550, OPUNC10G16760, OPUNC10G18120, OPUNC11G19270, OPUNC03G04670, OPUNC03G23650, OPUNC12G14320, OPUNC03G30490, OPUNC03G37090, OPUNC05G08680, OPUNC05G16270, OPUNC05G16710, OPUNC01G02470, OPUNC01G09440, OPUNC01G12290, OPUNC01G13510, OPUNC01G13520, OPUNC07G15830, OPUNC01G23730, OPUNC01G32220, OPUNC09G15130, OPUNC10G13010, OPUNC11G17290, OPUNC03G23910, OPUNC04G23500, OPUNC05G19530, OPUNC01G30570, OPUNC02G01560, OPUNC10G05250, OPUNC11G13660

Identifier: PWY-5667
Synonyms: CDP-diacylglycerol biosynthesis
Pathway class: CDP-diacylglycerol Biosynthesis
Part of: phosphatidylglycerol biosynthesis II (non-plastidic)
Linked pathways: glycerone phosphate -> glycolysis I (from glucose 6-phosphate); a CDP-diacylglycerol -> cardiolipin biosynthesis I -> phosphatidylserine and phosphatidylethanolamine biosynthesis I
Evidence in the reference record: experimental

Summary (from the reference record of this pathway):
Phospholipids are important membrane components. Most of the phospholipids belong to the category of phosphoglycerides. The simplest phosphoglycerides, which are known as phosphatidates, are composed of a glycerol molecule attached to two fatty acids and one phosphate group. The carboxyl group of each fatty acid is esterified to the hydroxyl groups on carbon-1 and carbon-2 of the glycerol molecule, while the phosphate group is attached to carbon-3 by an ester link. Phosphatidates are precursors for many phosphoglycerides found in animals, plants and yeast, including a phosphatidylinositol, a phosphatidylserine, a phosphatidylethanolamine, and a cardiolipin. As part of the synthesis of these phosphoglycerides, either the phosphatidate or the modifying compound need to be activated by CTP. In some cases, the modifying compound is activated, as in the case of choline and ethanolamine, which form CDP-choline and CDP-ethanolamine, respectively. However, in the case of other compounds, such as L-serine and myo-inositol, the phosphatidate is activated first, forming a CDP-diacylglycerol, which then reacts with the modifying compound to form the phosphoglyceride. In plants, this pathway is found in the cytosol. A variant pathway, CDP-diacylglycerol biosynthesis II operates in the plastid and provides the primary source of phosphatidyl glycerol in the plastids. More information can be found in superpathway of phospholipid biosynthesis II (plants).
